Thiamine diphosphate biosynthesis in Donacobius atricapilla

Class: Cofactor biosynthesis. Proteins placed by automatic annotation (unreviewed entries).

Other members. Genes: Tpk1 (DONATR_R01424, A0A851IUZ8)
